Pathway: Monobactam biosynthesis - Alistipes indistinctus
KEGG pathway ait00261
Organism: Alistipes indistinctus (Prokaryotes > Bacteria > Bacteroidota > Alistipes)
Projected from a reference pathway through KEGG orthologs, so not all of it need apply to this organism.
Class: Metabolism > Biosynthesis of other secondary metabolites

## Reactions
  L-Aspartate => 4-Phospho-L-aspartate. ATP + L-Aspartate <=> ADP + 4-Phospho-L-aspartate (R00480, EC 2.7.2.4). Catalysed by aspartate kinase: lysC (AI2BBH_09830), AI2BBH_11490, AI2BBH_21210; bifunctional aspartokinase / homoserine dehydrogenase 1: thrA (AI2BBH_20490).
  Pyruvate + L-Aspartate 4-semialdehyde => (2S,4S)-4-Hydroxy-2,3,4,5-tetrahydrodipicolinate. L-Aspartate 4-semialdehyde + Pyruvate <=> (2S,4S)-4-Hydroxy-2,3,4,5-tetrahydrodipicolinate + H2O (R10147, EC 4.3.3.7). Catalysed by 4-hydroxy-tetrahydrodipicolinate synthase: dapA (AI2BBH_20890).
  (2S,4S)-4-Hydroxy-2,3,4,5-tetrahydrodipicolinate => 2,3,4,5-Tetrahydrodipicolinate. 2,3,4,5-Tetrahydrodipicolinate + NAD+ + H2O <=> (2S,4S)-4-Hydroxy-2,3,4,5-tetrahydrodipicolinate + NADH + H+ (R04198, EC 1.17.1.8). Catalysed by 4-hydroxy-tetrahydrodipicolinate reductase: AI2BBH_23890.
  (2S,4S)-4-Hydroxy-2,3,4,5-tetrahydrodipicolinate => 2,3,4,5-Tetrahydrodipicolinate. 2,3,4,5-Tetrahydrodipicolinate + NADP+ + H2O <=> (2S,4S)-4-Hydroxy-2,3,4,5-tetrahydrodipicolinate + NADPH + H+ (R04199, EC 1.17.1.8). Catalysed by 4-hydroxy-tetrahydrodipicolinate reductase: AI2BBH_23890.

## Other genes on the map
  asd (AI2BBH_09170): aspartate-semialdehyde dehydrogenase [K00133; EC 1.2.1.11]
